Clusters of the STRING functional association network
Organism: Glycine max
Each line gives the genes, then the name.

LOC100777447, I1KDZ1_SOYBN, I1KNP9_SOYBN, K7KIH3_SOYBN, K7M953_SOYBN, K7MJ71_SOYBN -> YacP-like NYN domain, and Cysteine-tRNA ligase
A0A0R0HF56, C6TKU7_SOYBN, I1J4L0_SOYBN, K7LW54_SOYBN, K7MGE6_SOYBN -> Papain-like cysteine endopeptidase, and Xylanase inhibitor N-terminal
A0A0R0EV62, LOC100783380, A0A0R0GNR8, LOC100818606, LOC100800042, A0A0R0JW80, LOC100815516, A0A368UIA9, I1JSY1_SOYBN, I1KEK6_SOYBN, I1KLT2_SOYBN, I1KYW3_SOYBN, I1KYW9_SOYBN, I1KYX0_SOYBN, I1LAF3_SOYBN, I1LSI6_SOYBN, I1LSJ1_SOYBN, K7KXR2_SOYBN, K7LRM8_SOYBN, K7LUI3_SOYBN, K7M586_SOYBN, K7M592_SOYBN, K7M593_SOYBN, K7MGB8_SOYBN, K7MNG1_SOYBN -> Mixed, incl. Peptidase S8, subtilisin, His-active site, and Oligopeptidase activity
LOC100783380, LOC100818606, LOC100800042, A0A0R0JW80, LOC100815516, A0A368UIA9, I1JSY1_SOYBN, I1KEK6_SOYBN, I1KLT2_SOYBN, I1LAF3_SOYBN, I1LSI6_SOYBN, I1LSJ1_SOYBN, K7KXR2_SOYBN, K7LUI3_SOYBN, K7M586_SOYBN, K7M592_SOYBN, K7M593_SOYBN, K7MGB8_SOYBN -> Peptidase S8, subtilisin, His-active site, and Cysteine peptidase, histidine active site
LOC100783380, LOC100818606, A0A0R0JW80, LOC100815516, A0A368UIA9, I1KEK6_SOYBN, I1KLT2_SOYBN, K7KXR2_SOYBN, K7LUI3_SOYBN, K7M592_SOYBN, K7M593_SOYBN -> Mixed, incl. Peptidase S8, subtilisin, His-active site, and Papain family cysteine protease
LOC100800042, I1JSY1_SOYBN, I1LAF3_SOYBN, I1LSI6_SOYBN, K7M586_SOYBN, K7MGB8_SOYBN -> Mixed, incl. Oligopeptidase activity, and Peptidase S8, subtilisin, His-active site
LOC100785618, I1JWD2_SOYBN, I1LN25_SOYBN, I1MYQ5_SOYBN, K7K9T6_SOYBN -> Mixed, incl. Calcium sensing receptor, plant, and Serine carboxypeptidases, histidine active site
A0A0R0ESZ9, A0A0R0EX33, LOC100777724, SOYAP1, A0A0R0GCE7, A0A0R0H3W2, A0A0R0H5M6, A0A0R0H7D5, A0A0R0HYY4, A0A0R0I316, A0A0R0IT89, A0A0R0JWM4, A0A0R0K2W7, A0A0R0KZW1, LOC100797420, C6TC36_SOYBN, I1JEY3_SOYBN, I1JHA8_SOYBN, I1JP63_SOYBN, I1JW44_SOYBN, I1KX47_SOYBN, I1KX49_SOYBN, I1LI47_SOYBN, I1LLE9_SOYBN, I1LLG3_SOYBN, I1LN10_SOYBN, I1LYD2_SOYBN, I1MB88_SOYBN, I1MJG1_SOYBN, I1MS12_SOYBN, I1MX09_SOYBN, I1N9T4_SOYBN, I1NI63_SOYBN, K7K1F1_SOYBN, K7KEM0_SOYBN, K7KZ53_SOYBN, K7L738_SOYBN, K7L838_SOYBN, K7L9G8_SOYBN, K7LFX9_SOYBN, K7M737_SOYBN, K7M8P4_SOYBN, K7MDE4_SOYBN, K7MS37_SOYBN, K7MUH5_SOYBN, K7MW57_SOYBN, K7MXK7_SOYBN, K7MYE2_SOYBN, K7MYR0_SOYBN, K7N2D2_SOYBN -> Mixed, incl. Aspartic peptidase A1 family, and Legume lectin
A0A0R0EX33, LOC100777724, A0A0R0GCE7, A0A0R0H3W2, A0A0R0JWM4, A0A0R0K2W7, C6TC36_SOYBN, I1JEY3_SOYBN, I1JHA8_SOYBN, I1JP63_SOYBN, I1JW44_SOYBN, I1LI47_SOYBN, I1LLE9_SOYBN, I1LLG3_SOYBN, I1LN10_SOYBN, I1MB88_SOYBN, I1MJG1_SOYBN, I1N9T4_SOYBN, I1NI63_SOYBN, K7K1F1_SOYBN, K7KEM0_SOYBN, K7KZ53_SOYBN, K7L738_SOYBN, K7L838_SOYBN, K7L9G8_SOYBN, K7LFX9_SOYBN, K7M737_SOYBN, K7M8P4_SOYBN, K7MDE4_SOYBN, K7MS37_SOYBN, K7MUH5_SOYBN, K7MW57_SOYBN, K7MXK7_SOYBN, K7MYE2_SOYBN, K7MYR0_SOYBN -> Mixed, incl. Aspartic peptidase A1 family, and PTR2 family proton/oligopeptide symporter, conserved site
LOC100777724, A0A0R0H3W2, A0A0R0JWM4, A0A0R0K2W7, C6TC36_SOYBN, I1JHA8_SOYBN, I1JW44_SOYBN, I1LI47_SOYBN, I1LLE9_SOYBN, I1LLG3_SOYBN, I1MB88_SOYBN, I1MJG1_SOYBN, K7KEM0_SOYBN, K7L738_SOYBN, K7L838_SOYBN, K7LFX9_SOYBN, K7M8P4_SOYBN, K7MDE4_SOYBN, K7MUH5_SOYBN, K7MW57_SOYBN, K7MXK7_SOYBN -> Aspartic peptidase A1 family, and PTR2 family proton/oligopeptide symporter, conserved site
LOC100777724, A0A0R0K2W7, C6TC36_SOYBN, I1JHA8_SOYBN, I1JW44_SOYBN, I1LLE9_SOYBN, I1LLG3_SOYBN, I1MB88_SOYBN, I1MJG1_SOYBN, K7L738_SOYBN, K7LFX9_SOYBN, K7M8P4_SOYBN, K7MDE4_SOYBN, K7MUH5_SOYBN, K7MW57_SOYBN -> PTR2 family proton/oligopeptide symporter, conserved site, and Aspartic peptidase A1 family
I1JHA8_SOYBN, I1JW44_SOYBN, I1LLG3_SOYBN, K7LFX9_SOYBN, K7MDE4_SOYBN, K7MUH5_SOYBN -> Aspartic peptidase A1 family
LOC100777724, A0A0R0K2W7, I1MJG1_SOYBN, K7L738_SOYBN, K7MW57_SOYBN -> Mixed, incl. Purple acid phosphatase-like, and PTR2 family proton/oligopeptide symporter, conserved site
A0A0R0H3W2, A0A0R0JWM4, I1LI47_SOYBN, K7KEM0_SOYBN, K7L838_SOYBN, K7MXK7_SOYBN -> Mixed, incl. CND41-like, and Transcription factor LUX/BOA-like
A0A0R0EX33, A0A0R0GCE7, I1JEY3_SOYBN, I1JP63_SOYBN, I1LN10_SOYBN, I1N9T4_SOYBN, I1NI63_SOYBN, K7K1F1_SOYBN, K7KZ53_SOYBN, K7L9G8_SOYBN, K7M737_SOYBN, K7MS37_SOYBN, K7MYE2_SOYBN, K7MYR0_SOYBN -> Mixed, incl. NRT1/PTR family, and Immunoglobulin-like domain
A0A0R0EX33, A0A0R0GCE7, I1JEY3_SOYBN, K7L9G8_SOYBN, K7MYE2_SOYBN -> Mixed, incl. Immunoglobulin-like domain, and Synaptotagmin, plant
I1JP63_SOYBN, I1LN10_SOYBN, I1N9T4_SOYBN, I1NI63_SOYBN, K7KZ53_SOYBN, K7MYR0_SOYBN -> NRT1/PTR family, and CND41-like
SOYAP1, A0A0R0H5M6, A0A0R0H7D5, A0A0R0HYY4, A0A0R0IT89, LOC100797420, I1KX47_SOYBN, I1KX49_SOYBN, I1LYD2_SOYBN, I1MS12_SOYBN, K7N2D2_SOYBN -> Saposin-like type B, region 1, and Legume lectin
A0A0R0H5M6, A0A0R0H7D5, A0A0R0IT89, I1KX47_SOYBN, I1KX49_SOYBN, I1MS12_SOYBN -> Legume lectin, and Saposin-like type B, region 1
LOC100801714, A0A0R0EEU9, A0A0R0EZV4, A0A0R0F7R0, A0A0R0FT17, A0A0R0I9M6, A0A0R0IKJ3, A0A0R0IRV7, A0A0R0J868, LOC100791110, A0A0R0K994, A0A0R0K9M3, A0A0R0KC17, A0A0R0KIC3, A0A0R0KM26, A0A0R0KY84, LOC100813501, C6T5E6_SOYBN, C6TCU8_SOYBN, C6TJQ3_SOYBN, C6TK07_SOYBN, I1JK72_SOYBN, I1JPP1_SOYBN, I1JUV7_SOYBN, I1K3X2_SOYBN, I1K441_SOYBN, I1K5T0_SOYBN, I1K7N9_SOYBN, I1K975_SOYBN, SIG5B, I1KEV1_SOYBN, I1L681_SOYBN, I1LA53_SOYBN, I1LA71_SOYBN, I1LED0_SOYBN, I1LNN6_SOYBN, I1LS96_SOYBN, I1M9Q5_SOYBN, I1MJB2_SOYBN, I1MJV5_SOYBN, I1NAA3_SOYBN, K7K5Y7_SOYBN, K7KGK6_SOYBN, K7KIT3_SOYBN, K7L761_SOYBN, K7LES9_SOYBN, K7LHX1_SOYBN, K7LNH5_SOYBN, K7LXZ2_SOYBN, K7M6P1_SOYBN, K7MMS9_SOYBN, K7MYD1_SOYBN, K7MZU2_SOYBN, K7N3A7_SOYBN -> Mixed, incl. Peptide chain release factor class I superfamily, and Peptidyl-tRNA hydrolase
A0A0R0FXJ1, LOC106796002, A0A0R0HHP3, A0A0R0K2K4, A0A0R0KZS8, I1JTL6_SOYBN, I1KGF9_SOYBN, I1LW14_SOYBN, I1MAQ3_SOYBN, BZIP93, I1MZ36_SOYBN, K7K6G0_SOYBN -> Mixed, incl. Pepsin-like domain, and Aspartyl protease
I1JTL6_SOYBN, I1KGF9_SOYBN, I1LW14_SOYBN, I1MAQ3_SOYBN, I1MZ36_SOYBN -> Pepsin-like domain, and O-linked glycosylation of mucins
A0A0R0EEU9, A0A0R0EZV4, A0A0R0FT17, A0A0R0I9M6, A0A0R0IKJ3, A0A0R0J868, A0A0R0K9M3, A0A0R0KC17, A0A0R0KY84, LOC100813501, C6TJQ3_SOYBN, C6TK07_SOYBN, I1JK72_SOYBN, I1JPP1_SOYBN, I1JUV7_SOYBN, I1K3X2_SOYBN, I1K441_SOYBN, I1K5T0_SOYBN, I1K975_SOYBN, SIG5B, I1L681_SOYBN, I1LA53_SOYBN, I1MJB2_SOYBN, I1NAA3_SOYBN, K7KGK6_SOYBN, K7KIT3_SOYBN, K7L761_SOYBN, K7LES9_SOYBN, K7LXZ2_SOYBN, K7M6P1_SOYBN, K7MZU2_SOYBN -> Mixed, incl. Peptide chain release factor class I superfamily, and Peptidyl-tRNA hydrolase
A0A0R0EP83, LOC100812955, A0A0R0GM75, LOC100817485, LOC100799924, LOC100803600, A0A0R0I4R5, A0A0R0I854, A0A0R0I859, A0A0R0ILQ8, A0A0R0J526, A0A0R0JK71, A0A0R0JUX1, LOC100797999, A0A0R0K7N3, A0A0R0KWG6, LOC100778773, A0A368ULT7, I1JTG3_SOYBN, I1K635_SOYBN, I1K8E3_SOYBN, I1L7C0_SOYBN, I1LDQ6_SOYBN, I1MLP7_SOYBN, I1MPM3_SOYBN, I1MYJ4_SOYBN, I1MZR2_SOYBN, I1ND48_SOYBN, I1NF29_SOYBN, I1NH52_SOYBN, I1NHH2_SOYBN, I1NJ89_SOYBN, K7K6M9_SOYBN, K7KA59_SOYBN, K7KEW2_SOYBN, K7KHN2_SOYBN, K7KJJ4_SOYBN, K7KJL5_SOYBN, K7KSJ5_SOYBN, K7L4P0_SOYBN, K7L9R3_SOYBN, K7LDS5_SOYBN, K7LEL3_SOYBN, K7LIH1_SOYBN, K7LRT5_SOYBN, K7MED7_SOYBN, K7MW78_SOYBN, K7MYC4_SOYBN -> Mixed, incl. Aminopeptidase activity, and Metalloenzyme, LuxS/M16 peptidase-like
A0A0R0EP83, LOC100812955, A0A0R0GM75, LOC100799924, LOC100803600, A0A0R0I854, A0A0R0I859, A0A0R0ILQ8, A0A0R0JK71, LOC100797999, A0A0R0K7N3, A0A0R0KWG6, LOC100778773, I1K635_SOYBN, I1L7C0_SOYBN, I1MPM3_SOYBN, I1MYJ4_SOYBN, I1MZR2_SOYBN, I1NF29_SOYBN, K7K6M9_SOYBN, K7KA59_SOYBN, K7KEW2_SOYBN, K7KJJ4_SOYBN, K7KJL5_SOYBN, K7L4P0_SOYBN, K7L9R3_SOYBN, K7LDS5_SOYBN, K7LIH1_SOYBN, K7MW78_SOYBN, K7MYC4_SOYBN -> Mixed, incl. Tripeptidyl-peptidase activity, and Metalloenzyme, LuxS/M16 peptidase-like
A0A0R0EP83, LOC100812955, A0A0R0GM75, LOC100799924, LOC100803600, A0A0R0I859, A0A0R0K7N3, LOC100778773, I1K635_SOYBN, I1L7C0_SOYBN, I1MYJ4_SOYBN, I1MZR2_SOYBN, I1NF29_SOYBN, K7K6M9_SOYBN, K7KA59_SOYBN, K7KEW2_SOYBN, K7KJJ4_SOYBN, K7KJL5_SOYBN, K7L4P0_SOYBN, K7LDS5_SOYBN, K7LIH1_SOYBN, K7MW78_SOYBN, K7MYC4_SOYBN -> Mixed, incl. Peptidase M16, middle/third domain, and Peptidase M3A/M3B
LOC100812955, A0A0R0GM75, LOC100799924, LOC100803600, A0A0R0K7N3, LOC100778773, I1K635_SOYBN, I1L7C0_SOYBN, I1MYJ4_SOYBN, I1NF29_SOYBN, K7K6M9_SOYBN, K7KEW2_SOYBN, K7KJJ4_SOYBN, K7KJL5_SOYBN, K7L4P0_SOYBN, K7MYC4_SOYBN -> Mixed, incl. Peptidase M3A/M3B, and Peptidase M16, middle/third domain
A0A0R0GM75, A0A0R0K7N3, LOC100778773, K7K6M9_SOYBN, K7KJJ4_SOYBN, K7KJL5_SOYBN, K7L4P0_SOYBN -> Mixed, incl. Peptidase M3A/M3B, and Transmembrane protein At5g59350-like
A0A0R0EEU9, A0A0R0EZV4, A0A0R0FT17, A0A0R0I9M6, A0A0R0IKJ3, A0A0R0J868, A0A0R0KC17, A0A0R0KY84, LOC100813501, C6TK07_SOYBN, I1JK72_SOYBN, I1JPP1_SOYBN, I1JUV7_SOYBN, I1K3X2_SOYBN, I1K441_SOYBN, I1K5T0_SOYBN, I1K975_SOYBN, I1L681_SOYBN, I1LA53_SOYBN, I1MJB2_SOYBN, I1NAA3_SOYBN, K7KGK6_SOYBN, K7KIT3_SOYBN, K7L761_SOYBN, K7M6P1_SOYBN, K7MZU2_SOYBN -> Mixed, incl. Peptide chain release factor class I superfamily, and Peptidyl-tRNA hydrolase
LOC100812955, LOC100803600, I1K635_SOYBN, I1L7C0_SOYBN, I1NF29_SOYBN -> Acylamino-acid-releasing enzyme, N-terminal domain, and Peptidase S9A, N-terminal domain
A0A0R0EEU9, A0A0R0EZV4, A0A0R0FT17, A0A0R0I9M6, A0A0R0IKJ3, A0A0R0J868, A0A0R0KY84, LOC100813501, C6TK07_SOYBN, I1JUV7_SOYBN, I1K3X2_SOYBN, I1K441_SOYBN, I1K5T0_SOYBN, I1K975_SOYBN, I1LA53_SOYBN, I1MJB2_SOYBN, K7KGK6_SOYBN, K7KIT3_SOYBN, K7L761_SOYBN, K7M6P1_SOYBN -> Mixed, incl. Peptidyl-tRNA hydrolase, and Peptide chain release factor class I superfamily
A0A0R0EEU9, A0A0R0I9M6, A0A0R0IKJ3, A0A0R0J868, LOC100813501, C6TK07_SOYBN, I1JUV7_SOYBN, I1K5T0_SOYBN, I1K975_SOYBN, K7KIT3_SOYBN, K7M6P1_SOYBN -> Mixed, incl. Peptidyl-tRNA hydrolase, and YebC-like
LOC100817485, A0A0R0I4R5, A0A0R0J526, A0A0R0JUX1, I1JTG3_SOYBN, I1K8E3_SOYBN, I1MLP7_SOYBN, I1ND48_SOYBN, I1NH52_SOYBN, I1NHH2_SOYBN, I1NJ89_SOYBN, K7KHN2_SOYBN, K7KSJ5_SOYBN, K7LEL3_SOYBN, K7LRT5_SOYBN, K7MED7_SOYBN -> Mixed, incl. Zn_pept, and Aminopeptidase N-like , N-terminal domain
A0A0R0J526, I1JTG3_SOYBN, I1K8E3_SOYBN, I1MLP7_SOYBN, I1NHH2_SOYBN, I1NJ89_SOYBN, K7KHN2_SOYBN, K7LEL3_SOYBN, K7LRT5_SOYBN, K7MED7_SOYBN -> Mixed, incl. Aminopeptidase N-like , N-terminal domain, and Serpin family
A0A0R0J526, I1JTG3_SOYBN, I1K8E3_SOYBN, I1NJ89_SOYBN, K7KHN2_SOYBN -> Aminopeptidase N-like , N-terminal domain, and Serpin family
LOC100817485, A0A0R0I4R5, A0A0R0JUX1, I1ND48_SOYBN, I1NH52_SOYBN, K7KSJ5_SOYBN -> Zn_pept, and Photosynthesis system II assembly factor YCF48
A0A0R0IKJ3, LOC100813501, I1JUV7_SOYBN, I1K5T0_SOYBN, K7KIT3_SOYBN -> Peptidyl-tRNA hydrolase, conserved site, and YebC-like
LOC100806381, A0A0R0HQL6, LOC100784480, A0A0R0L1E8, A0A0R0L7B5, A0A0R0LGU3, I1JAM9_SOYBN, I1JGJ5_SOYBN, I1JQ75_SOYBN, I1KGZ1_SOYBN, I1KVG4_SOYBN, I1KWE7_SOYBN, I1LFY1_SOYBN, I1MAF1_SOYBN, I1MN82_SOYBN, I1N4K0_SOYBN, I1NAT5_SOYBN, K7KUN7_SOYBN, K7LM15_SOYBN, K7MQY6_SOYBN, K7MQY9_SOYBN, K7MSV3_SOYBN -> Mixed, incl. Peptidase S9, prolyl oligopeptidase, catalytic domain, and Serine carboxypeptidase S28
A0A0R0HQL6, LOC100784480, I1JAM9_SOYBN, I1JGJ5_SOYBN, I1JQ75_SOYBN, I1KGZ1_SOYBN, I1KVG4_SOYBN, I1KWE7_SOYBN, I1LFY1_SOYBN, I1MAF1_SOYBN, I1MN82_SOYBN, I1N4K0_SOYBN, I1NAT5_SOYBN, K7KUN7_SOYBN, K7MQY6_SOYBN, K7MQY9_SOYBN, K7MSV3_SOYBN -> Mixed, incl. Aspartyl protease, and Peptidase M16, N-terminal
A0A0R0HQL6, LOC100784480, I1JAM9_SOYBN, I1JQ75_SOYBN, I1KGZ1_SOYBN, I1KVG4_SOYBN, I1KWE7_SOYBN, I1LFY1_SOYBN, I1N4K0_SOYBN, K7MQY6_SOYBN, K7MQY9_SOYBN, K7MSV3_SOYBN -> Mixed, incl. Peptidase M16, N-terminal, and Peptidase S9, prolyl oligopeptidase, catalytic domain
